One subsystem of EMBL GEMs Puniceibacterium sediminis DSM 29052, a genome-scale metabolic model of Puniceibacterium sediminis DSM 29052: 8 reactions and 12 genes.
The model file names no subsystems; reactions are grouped by the subsystem or pathway that their identifiers have in BiGG, VMH, KEGG or MetaCyc, so a group may be only a fragment of its pathway.

- Acetate + ATP <-> Acetyl phosphate + ADP in the cytosol. Acetate kinase (EC 2.7.2.15), encoded by WP_089271707.1.
- Acetyl-CoA + Phosphate <-> Acetyl phosphate + CoA in the cytosol. Phosphotransacetylase (EC 2.3.1.8), encoded by WP_089271779.1.
- Acetate + ATP + CoA -> Acetyl-CoA + AMP + Diphosphate in the cytosol. Acetyl-CoA synthetase (EC 6.2.1.1), encoded by WP_089270428.1 or WP_089271300.1 or (WP_089269304.1 and WP_089270428.1).
- Reduced glutathione + D-Lactaldehyde + NAD+ <-> H+ + (R)-S-Lactoylglutathione + NADH in the cytosol. D-Lactaldehyde NAD+ oxidoreductase (glutathione-formylating), encoded by WP_089272127.1.
- H+ + Oxaloacetate -> CO2 + Pyruvate in the cytosol. Oxaloacetate decarboxylase (EC 4.1.1.3), encoded by WP_089271090.1.
- H+ + Pyruvate -> Acetaldehyde + CO2 in the cytosol. Pyruvate decarboxylase (EC 4.1.1.1), encoded by WP_089271852.1.
- Acetaldehyde + H+ + NADH -> Ethanol + NAD+ in the cytosol. Alcohol dehydrogenase  reverse rxn  acetaldehyde   ethanol (EC 1.1.1.71), encoded by WP_089270079.1 or WP_089273045.1 or WP_089273935.1.
- Ethanol + NAD+ <-> Acetaldehyde + H+ + NADH in the cytosol. Alcohol dehydrogenase (ethanol) (EC 1.1.1.71), encoded by WP_089269439.1 or WP_089270079.1 or WP_089272127.1 or WP_089273045.1 or WP_089273935.1.

Genes: WP_089271707.1, WP_089270428.1, WP_089271300.1, WP_089269304.1, WP_089270079.1, WP_089273045.1, WP_089273935.1, WP_089269439.1, WP_089272127.1, WP_089271090.1, WP_089271779.1, WP_089271852.1

Subsystem: Pyruvate metabolism